One subsystem of Gut microbiome atlas model msp_0966, a genome-scale metabolic model of unclassified Clostridiales 4 (metagenomic species pangenome msp_0966): 6 reactions.
The model file names no subsystems; reactions are grouped by the subsystem or pathway that their identifiers have in BiGG, VMH, KEGG or MetaCyc, so a group may be only a fragment of its pathway.

1. 2-Hydroxybutyrate:NAD+ oxidoreductase, EC 1.1.1.27
   NADH + H+ + 2-Oxobutyrate -> NAD + 2-Hydroxybutyrate  (cytosol)

2. Glycerone-phosphate phospho-lyase, EC 4.2.3.3
   Glycerone-phosphate -> Phosphate + H+ + 2-Oxopropanal  (cytosol)

3. Propane-1,2-diol:NAD+ oxidoreductase, EC 1.1.1.77
   NADH + H+ + L-Lactaldehyde -> NAD + 1,2-Propanediol  (cytosol)

4. Acetyl-CoA:formate C-acetyltransferase, EC 2.3.1.54
   CoA + 2-Oxobutyrate -> Formate + Propionyl-CoA  (cytosol)

5. acetyl-CoA:phosphate acetyltransferase, EC 2.3.1.8
   Phosphate + H+ + Propionyl-CoA <-> CoA + Propionyl phosphate  (cytosol)

6. ATP:acetate phosphotransferase, EC 2.7.2.1, 2.7.2.15
   ADP + Propionyl phosphate -> ATP + H+ + Propionate  (cytosol)

Subsystem: Propanoate metabolism